Pathway: Fatty acid biosynthesis - Salipiger profundus
KEGG pathway tpro00061
Organism: Salipiger profundus (Prokaryotes > Bacteria > Alphaproteobacteria > Salipiger)
Derived from the reference map by orthology, which does not show that the pathway is active here.
Class: Metabolism > Lipid metabolism

Fatty acid biosynthesis, elongation (module M00083, complete in this genome):
(1) Acetyl-[acyl-carrier protein] + Malonyl-[acyl-carrier protein] => Acetoacetyl-[acp]. Acetyl-[acyl-carrier protein] + Malonyl-[acyl-carrier protein] <=> Acetoacetyl-[acp] + CO2 + Acyl-carrier protein (R04355, EC 2.3.1.179, 2.3.1.41). Catalysed by 3-oxoacyl-[acyl-carrier-protein] synthase I: Ga0080559_TMP689; 3-oxoacyl-[acyl-carrier-protein] synthase II: Ga0080559_TMP3492.
(2) Acetoacetyl-[acp] <=> (3R)-3-Hydroxybutanoyl-[acyl-carrier protein]. (3R)-3-Hydroxybutanoyl-[acyl-carrier protein] + NADP+ <=> Acetoacetyl-[acp] + NADPH + H+ (R04533, EC 1.1.1.100). Catalysed by 3-oxoacyl-[acyl-carrier protein] reductase: Ga0080559_TMP1502, Ga0080559_TMP202, Ga0080559_TMP3370, Ga0080559_TMP4114, Ga0080559_TMP4120, Ga0080559_TMP4316, Ga0080559_TMP4474, Ga0080559_TMP772.
(3) (3R)-3-Hydroxybutanoyl-[acyl-carrier protein] <=> But-2-enoyl-[acyl-carrier protein]. (3R)-3-Hydroxybutanoyl-[acyl-carrier protein] <=> But-2-enoyl-[acyl-carrier protein] + H2O (R04428, EC 4.2.1.59). Catalysed by 3-hydroxyacyl-[acyl-carrier protein] dehydratase / trans-2-decenoyl-[acyl-carrier protein] isomerase: Ga0080559_TMP688; 3-hydroxyacyl-[acyl-carrier-protein] dehydratase: Ga0080559_TMP4215.
(4) But-2-enoyl-[acyl-carrier protein] <=> Butyryl-[acp]. Butyryl-[acp] + NAD+ <=> But-2-enoyl-[acyl-carrier protein] + NADH + H+ (R04429, EC 1.3.1.9). Catalysed by enoyl-[acyl-carrier protein] reductase I: Ga0080559_TMP4056, Ga0080559_TMP690. Alternatively: Butyryl-[acp] + NADP+ <=> But-2-enoyl-[acyl-carrier protein] + NADPH + H+ (R04430, EC 1.3.1.10). Catalysed by enoyl-[acyl-carrier protein] reductase I: Ga0080559_TMP4056, Ga0080559_TMP690.
(5) Butyryl-[acp] + Malonyl-[acyl-carrier protein] => 3-Oxohexanoyl-[acp]. Butyryl-[acp] + Malonyl-[acyl-carrier protein] <=> 3-Oxohexanoyl-[acp] + CO2 + Acyl-carrier protein (R04952, EC 2.3.1.179, 2.3.1.41). Catalysed by 3-oxoacyl-[acyl-carrier-protein] synthase I: Ga0080559_TMP689; 3-oxoacyl-[acyl-carrier-protein] synthase II: Ga0080559_TMP3492.
(6) 3-Oxohexanoyl-[acp] <=> (3R)-3-Hydroxyhexanoyl-[acyl-carrier protein]. (3R)-3-Hydroxyhexanoyl-[acyl-carrier protein] + NADP+ <=> 3-Oxohexanoyl-[acp] + NADPH + H+ (R04953, EC 1.1.1.100). Catalysed by 3-oxoacyl-[acyl-carrier protein] reductase: Ga0080559_TMP1502, Ga0080559_TMP202, Ga0080559_TMP3370, Ga0080559_TMP4114, Ga0080559_TMP4120, Ga0080559_TMP4316, Ga0080559_TMP4474, Ga0080559_TMP772.
(7) (3R)-3-Hydroxyhexanoyl-[acyl-carrier protein] <=> trans-Hex-2-enoyl-[acp]. (3R)-3-Hydroxyhexanoyl-[acyl-carrier protein] <=> trans-Hex-2-enoyl-[acp] + H2O (R04954, EC 4.2.1.59). Catalysed by 3-hydroxyacyl-[acyl-carrier protein] dehydratase / trans-2-decenoyl-[acyl-carrier protein] isomerase: Ga0080559_TMP688; 3-hydroxyacyl-[acyl-carrier-protein] dehydratase: Ga0080559_TMP4215.
(8) trans-Hex-2-enoyl-[acp] <=> Hexanoyl-[acp]. Hexanoyl-[acp] + NAD+ <=> trans-Hex-2-enoyl-[acp] + NADH + H+ (R04955, EC 1.3.1.9). Catalysed by enoyl-[acyl-carrier protein] reductase I: Ga0080559_TMP4056, Ga0080559_TMP690. Alternatively: Hexanoyl-[acp] + NADP+ <=> trans-Hex-2-enoyl-[acp] + NADPH + H+ (R04956, EC 1.3.1.10). Catalysed by enoyl-[acyl-carrier protein] reductase I: Ga0080559_TMP4056, Ga0080559_TMP690.
(9) Hexanoyl-[acp] + Malonyl-[acyl-carrier protein] => 3-Oxooctanoyl-[acp]. Hexanoyl-[acp] + Malonyl-[acyl-carrier protein] <=> 3-Oxooctanoyl-[acp] + CO2 + Acyl-carrier protein (R04957, EC 2.3.1.179, 2.3.1.41). Catalysed by 3-oxoacyl-[acyl-carrier-protein] synthase I: Ga0080559_TMP689; 3-oxoacyl-[acyl-carrier-protein] synthase II: Ga0080559_TMP3492.
(10) 3-Oxooctanoyl-[acp] <=> (3R)-3-Hydroxyoctanoyl-[acyl-carrier protein]. (3R)-3-Hydroxyoctanoyl-[acyl-carrier protein] + NADP+ <=> 3-Oxooctanoyl-[acp] + NADPH + H+ (R04536, EC 1.1.1.100). Catalysed by 3-oxoacyl-[acyl-carrier protein] reductase: Ga0080559_TMP1502, Ga0080559_TMP202, Ga0080559_TMP3370, Ga0080559_TMP4114, Ga0080559_TMP4120, Ga0080559_TMP4316, Ga0080559_TMP4474, Ga0080559_TMP772.
(11) (3R)-3-Hydroxyoctanoyl-[acyl-carrier protein] <=> trans-Oct-2-enoyl-[acp]. (3R)-3-Hydroxyoctanoyl-[acyl-carrier protein] <=> trans-Oct-2-enoyl-[acp] + H2O (R04537, EC 4.2.1.59). Catalysed by 3-hydroxyacyl-[acyl-carrier protein] dehydratase / trans-2-decenoyl-[acyl-carrier protein] isomerase: Ga0080559_TMP688; 3-hydroxyacyl-[acyl-carrier-protein] dehydratase: Ga0080559_TMP4215.
(12) trans-Oct-2-enoyl-[acp] <=> Octanoyl-[acp]. Octanoyl-[acp] + NAD+ <=> trans-Oct-2-enoyl-[acp] + NADH + H+ (R04958, EC 1.3.1.9). Catalysed by enoyl-[acyl-carrier protein] reductase I: Ga0080559_TMP4056, Ga0080559_TMP690. Alternatively: Octanoyl-[acp] + NADP+ <=> trans-Oct-2-enoyl-[acp] + NADPH + H+ (R04959, EC 1.3.1.10). Catalysed by enoyl-[acyl-carrier protein] reductase I: Ga0080559_TMP4056, Ga0080559_TMP690.
(13) Octanoyl-[acp] + Malonyl-[acyl-carrier protein] => 3-Oxodecanoyl-[acp]. Octanoyl-[acp] + Malonyl-[acyl-carrier protein] <=> 3-Oxodecanoyl-[acp] + CO2 + Acyl-carrier protein (R04960, EC 2.3.1.179, 2.3.1.41). Catalysed by 3-oxoacyl-[acyl-carrier-protein] synthase I: Ga0080559_TMP689; 3-oxoacyl-[acyl-carrier-protein] synthase II: Ga0080559_TMP3492.
(14) 3-Oxodecanoyl-[acp] <=> (3R)-3-Hydroxydecanoyl-[acyl-carrier protein]. (3R)-3-Hydroxydecanoyl-[acyl-carrier protein] + NADP+ <=> 3-Oxodecanoyl-[acp] + NADPH (R04534, EC 1.1.1.100). Catalysed by 3-oxoacyl-[acyl-carrier protein] reductase: Ga0080559_TMP1502, Ga0080559_TMP202, Ga0080559_TMP3370, Ga0080559_TMP4114, Ga0080559_TMP4120, Ga0080559_TMP4316, Ga0080559_TMP4474, Ga0080559_TMP772.
(15) (3R)-3-Hydroxydecanoyl-[acyl-carrier protein] <=> trans-Dec-2-enoyl-[acp]. (3R)-3-Hydroxydecanoyl-[acyl-carrier protein] <=> trans-Dec-2-enoyl-[acp] + H2O (R04535, EC 4.2.1.59). Catalysed by 3-hydroxyacyl-[acyl-carrier protein] dehydratase / trans-2-decenoyl-[acyl-carrier protein] isomerase: Ga0080559_TMP688; 3-hydroxyacyl-[acyl-carrier-protein] dehydratase: Ga0080559_TMP4215.
(16) trans-Dec-2-enoyl-[acp] <=> Decanoyl-[acp]. Decanoyl-[acp] + NAD+ <=> trans-Dec-2-enoyl-[acp] + NADH + H+ (R04961, EC 1.3.1.9). Catalysed by enoyl-[acyl-carrier protein] reductase I: Ga0080559_TMP4056, Ga0080559_TMP690. Alternatively: Decanoyl-[acp] + NADP+ <=> trans-Dec-2-enoyl-[acp] + NADPH + H+ (R04962, EC 1.3.1.10). Catalysed by enoyl-[acyl-carrier protein] reductase I: Ga0080559_TMP4056, Ga0080559_TMP690.
(17) Decanoyl-[acp] + Malonyl-[acyl-carrier protein] => 3-Oxododecanoyl-[acp]. Decanoyl-[acp] + Malonyl-[acyl-carrier protein] <=> 3-Oxododecanoyl-[acp] + CO2 + Acyl-carrier protein (R04963, EC 2.3.1.179, 2.3.1.41). Catalysed by 3-oxoacyl-[acyl-carrier-protein] synthase I: Ga0080559_TMP689; 3-oxoacyl-[acyl-carrier-protein] synthase II: Ga0080559_TMP3492.
(18) 3-Oxododecanoyl-[acp] <=> (3R)-3-Hydroxydodecanoyl-[acyl-carrier protein]. (3R)-3-Hydroxydodecanoyl-[acyl-carrier protein] + NADP+ <=> 3-Oxododecanoyl-[acp] + NADPH + H+ (R04964, EC 1.1.1.100). Catalysed by 3-oxoacyl-[acyl-carrier protein] reductase: Ga0080559_TMP1502, Ga0080559_TMP202, Ga0080559_TMP3370, Ga0080559_TMP4114, Ga0080559_TMP4120, Ga0080559_TMP4316, Ga0080559_TMP4474, Ga0080559_TMP772.
(19) (3R)-3-Hydroxydodecanoyl-[acyl-carrier protein] <=> trans-Dodec-2-enoyl-[acp]. (3R)-3-Hydroxydodecanoyl-[acyl-carrier protein] <=> trans-Dodec-2-enoyl-[acp] + H2O (R04965, EC 4.2.1.59). Catalysed by 3-hydroxyacyl-[acyl-carrier protein] dehydratase / trans-2-decenoyl-[acyl-carrier protein] isomerase: Ga0080559_TMP688; 3-hydroxyacyl-[acyl-carrier-protein] dehydratase: Ga0080559_TMP4215.
(20) trans-Dodec-2-enoyl-[acp] <=> Dodecanoyl-[acyl-carrier protein]. Dodecanoyl-[acyl-carrier protein] + NAD+ <=> trans-Dodec-2-enoyl-[acp] + NADH + H+ (R04724, EC 1.3.1.9). Catalysed by enoyl-[acyl-carrier protein] reductase I: Ga0080559_TMP4056, Ga0080559_TMP690. Alternatively: Dodecanoyl-[acyl-carrier protein] + NADP+ <=> trans-Dodec-2-enoyl-[acp] + NADPH + H+ (R04725, EC 1.3.1.10). Catalysed by enoyl-[acyl-carrier protein] reductase I: Ga0080559_TMP4056, Ga0080559_TMP690.
(21) Dodecanoyl-[acyl-carrier protein] + Malonyl-[acyl-carrier protein] => 3-Oxotetradecanoyl-[acp]. Dodecanoyl-[acyl-carrier protein] + Malonyl-[acyl-carrier protein] <=> 3-Oxotetradecanoyl-[acp] + CO2 + Acyl-carrier protein (R04726, EC 2.3.1.179, 2.3.1.41). Catalysed by 3-oxoacyl-[acyl-carrier-protein] synthase I: Ga0080559_TMP689; 3-oxoacyl-[acyl-carrier-protein] synthase II: Ga0080559_TMP3492.
(22) 3-Oxotetradecanoyl-[acp] <=> (3R)-3-Hydroxytetradecanoyl-[acyl-carrier protein]. (3R)-3-Hydroxytetradecanoyl-[acyl-carrier protein] + NADP+ <=> 3-Oxotetradecanoyl-[acp] + NADPH + H+ (R04566, EC 1.1.1.100). Catalysed by 3-oxoacyl-[acyl-carrier protein] reductase: Ga0080559_TMP1502, Ga0080559_TMP202, Ga0080559_TMP3370, Ga0080559_TMP4114, Ga0080559_TMP4120, Ga0080559_TMP4316, Ga0080559_TMP4474, Ga0080559_TMP772.
(23) (3R)-3-Hydroxytetradecanoyl-[acyl-carrier protein] <=> trans-Tetradec-2-enoyl-[acp]. (3R)-3-Hydroxytetradecanoyl-[acyl-carrier protein] <=> trans-Tetradec-2-enoyl-[acp] + H2O (R04568, EC 4.2.1.59). Catalysed by 3-hydroxyacyl-[acyl-carrier protein] dehydratase / trans-2-decenoyl-[acyl-carrier protein] isomerase: Ga0080559_TMP688; 3-hydroxyacyl-[acyl-carrier-protein] dehydratase: Ga0080559_TMP4215.
(24) trans-Tetradec-2-enoyl-[acp] <=> Tetradecanoyl-[acp]. Tetradecanoyl-[acp] + NAD+ <=> trans-Tetradec-2-enoyl-[acp] + NADH + H+ (R04966, EC 1.3.1.9). Catalysed by enoyl-[acyl-carrier protein] reductase I: Ga0080559_TMP4056, Ga0080559_TMP690. Alternatively: Tetradecanoyl-[acp] + NADP+ <=> trans-Tetradec-2-enoyl-[acp] + NADPH + H+ (R04967, EC 1.3.1.10). Catalysed by enoyl-[acyl-carrier protein] reductase I: Ga0080559_TMP4056, Ga0080559_TMP690.
(25) Tetradecanoyl-[acp] + Malonyl-[acyl-carrier protein] => 3-Oxohexadecanoyl-[acp]. Tetradecanoyl-[acp] + Malonyl-[acyl-carrier protein] <=> 3-Oxohexadecanoyl-[acp] + CO2 + Acyl-carrier protein (R04968, EC 2.3.1.179, 2.3.1.41). Catalysed by 3-oxoacyl-[acyl-carrier-protein] synthase I: Ga0080559_TMP689; 3-oxoacyl-[acyl-carrier-protein] synthase II: Ga0080559_TMP3492.
(26) 3-Oxohexadecanoyl-[acp] <=> (3R)-3-Hydroxypalmitoyl-[acyl-carrier protein]. (3R)-3-Hydroxypalmitoyl-[acyl-carrier protein] + NADP+ <=> 3-Oxohexadecanoyl-[acp] + NADPH + H+ (R04543, EC 1.1.1.100). Catalysed by 3-oxoacyl-[acyl-carrier protein] reductase: Ga0080559_TMP1502, Ga0080559_TMP202, Ga0080559_TMP3370, Ga0080559_TMP4114, Ga0080559_TMP4120, Ga0080559_TMP4316, Ga0080559_TMP4474, Ga0080559_TMP772.
(27) (3R)-3-Hydroxypalmitoyl-[acyl-carrier protein] <=> trans-Hexadec-2-enoyl-[acp]. (3R)-3-Hydroxypalmitoyl-[acyl-carrier protein] <=> trans-Hexadec-2-enoyl-[acp] + H2O (R04544, EC 4.2.1.59). Catalysed by 3-hydroxyacyl-[acyl-carrier protein] dehydratase / trans-2-decenoyl-[acyl-carrier protein] isomerase: Ga0080559_TMP688; 3-hydroxyacyl-[acyl-carrier-protein] dehydratase: Ga0080559_TMP4215.
(28) trans-Hexadec-2-enoyl-[acp] <=> Hexadecanoyl-[acp]. Hexadecanoyl-[acp] + NAD+ <=> trans-Hexadec-2-enoyl-[acp] + NADH + H+ (R04969, EC 1.3.1.9). Catalysed by enoyl-[acyl-carrier protein] reductase I: Ga0080559_TMP4056, Ga0080559_TMP690. Alternatively: Hexadecanoyl-[acp] + NADP+ <=> trans-Hexadec-2-enoyl-[acp] + NADPH + H+ (R04970, EC 1.3.1.10). Catalysed by enoyl-[acyl-carrier protein] reductase I: Ga0080559_TMP4056, Ga0080559_TMP690.

Fatty acid biosynthesis, initiation (module M00082, complete in this genome):
(1) Acetyl-CoA <=> Malonyl-CoA. ATP + Acetyl-CoA + HCO3- <=> ADP + Orthophosphate + Malonyl-CoA (R00742, EC 6.4.1.2). Catalysed by acetyl-CoA carboxylase, biotin carboxylase subunit: Ga0080559_TMP1013; acetyl-CoA carboxylase carboxyl transferase subunit alpha: Ga0080559_TMP1546; acetyl-CoA carboxylase carboxyl transferase subunit beta: Ga0080559_TMP2038; acetyl-CoA carboxylase biotin carboxyl carrier protein: Ga0080559_TMP1012.
(2) Malonyl-CoA => Malonyl-[acyl-carrier protein]. Malonyl-CoA + Acyl-carrier protein <=> CoA + Malonyl-[acyl-carrier protein] (R01626, EC 2.3.1.39). Catalysed by [acyl-carrier-protein] S-malonyltransferase: Ga0080559_TMP4317.
(3) From the substrate of step 1: Acetyl-CoA => Acetyl-[acyl-carrier protein]. Reaction R01624. No gene is listed for this step.
(4) Acetyl-[acyl-carrier protein] + Malonyl-[acyl-carrier protein] => Acetoacetyl-[acp]. Reaction R04355 (Ga0080559_TMP689, Ga0080559_TMP3492), as in step 1 of module M00083.
* Alternative to steps 3-4: Acetyl-CoA + Malonyl-[acyl-carrier protein] => Acetoacetyl-[acp]. Acetyl-CoA + Malonyl-[acyl-carrier protein] <=> Acetoacetyl-[acp] + CoA + CO2 (R10707, EC 2.3.1.180). Catalysed by 3-oxoacyl-[acyl-carrier-protein] synthase III: Ga0080559_TMP3820.

Further reactions:
* Hexadecanoic acid => Palmitoyl-CoA. ATP + Hexadecanoic acid + CoA <=> AMP + Palmitoyl-CoA + Diphosphate (R01280, EC 6.2.1.3). Catalysed by long-chain-fatty-acid---CoA ligase: Ga0080559_TMP1203.
* Acyl-[acyl-carrier protein] + Malonyl-[acyl-carrier protein] => 3-Oxoacyl-[acyl-carrier protein]. Acyl-[acyl-carrier protein] + Malonyl-[acyl-carrier protein] <=> 3-Oxoacyl-[acyl-carrier protein] + CO2 + Acyl-carrier protein (R02768, EC 2.3.1.179, 2.3.1.41). Catalysed by 3-oxoacyl-[acyl-carrier-protein] synthase I: Ga0080559_TMP689; 3-oxoacyl-[acyl-carrier-protein] synthase II: Ga0080559_TMP3492.
* 3-Oxoacyl-[acyl-carrier protein] <=> (3R)-3-Hydroxyacyl-[acyl-carrier protein]. (3R)-3-Hydroxyacyl-[acyl-carrier protein] + NADP+ <=> 3-Oxoacyl-[acyl-carrier protein] + NADPH + H+ (R02767, EC 1.1.1.100). Catalysed by 3-oxoacyl-[acyl-carrier protein] reductase: Ga0080559_TMP1502, Ga0080559_TMP202, Ga0080559_TMP3370, Ga0080559_TMP4114, Ga0080559_TMP4120, Ga0080559_TMP4316, Ga0080559_TMP4474, Ga0080559_TMP772.
* (3R)-3-Hydroxyacyl-[acyl-carrier protein] <=> trans-2,3-Dehydroacyl-[acyl-carrier protein]. (3R)-3-Hydroxyacyl-[acyl-carrier protein] <=> trans-2,3-Dehydroacyl-[acyl-carrier protein] + H2O (R10208, EC 4.2.1.59). Catalysed by 3-hydroxyacyl-[acyl-carrier protein] dehydratase / trans-2-decenoyl-[acyl-carrier protein] isomerase: Ga0080559_TMP688; 3-hydroxyacyl-[acyl-carrier-protein] dehydratase: Ga0080559_TMP4215.
* trans-2,3-Dehydroacyl-[acyl-carrier protein] <=> Acyl-[acyl-carrier protein]. Acyl-[acyl-carrier protein] + NAD+ <=> trans-2,3-Dehydroacyl-[acyl-carrier protein] + NADH + H+ (R01403, EC 1.3.1.9). Catalysed by enoyl-[acyl-carrier protein] reductase I: Ga0080559_TMP4056, Ga0080559_TMP690.
* trans-2,3-Dehydroacyl-[acyl-carrier protein] <=> Acyl-[acyl-carrier protein]. Acyl-[acyl-carrier protein] + NADP+ <=> trans-2,3-Dehydroacyl-[acyl-carrier protein] + NADPH + H+ (R01404, EC 1.3.1.10). Catalysed by enoyl-[acyl-carrier protein] reductase I: Ga0080559_TMP4056, Ga0080559_TMP690.
* Hexadecanoyl-[acp] + Malonyl-[acyl-carrier protein] => 3-Oxostearoyl-[acp]. Hexadecanoyl-[acp] + Malonyl-[acyl-carrier protein] <=> 3-Oxostearoyl-[acp] + Acyl-carrier protein + CO2 (R07762, EC 2.3.1.179, 2.3.1.41). Catalysed by 3-oxoacyl-[acyl-carrier-protein] synthase I: Ga0080559_TMP689; 3-oxoacyl-[acyl-carrier-protein] synthase II: Ga0080559_TMP3492.
* 3-Oxostearoyl-[acp] <=> (3R)-3-Hydroxyoctadecanoyl-[acyl-carrier protein]. 3-Oxostearoyl-[acp] + NADPH + H+ <=> (3R)-3-Hydroxyoctadecanoyl-[acyl-carrier protein] + NADP+ (R07763, EC 1.1.1.100). Catalysed by 3-oxoacyl-[acyl-carrier protein] reductase: Ga0080559_TMP1502, Ga0080559_TMP202, Ga0080559_TMP3370, Ga0080559_TMP4114, Ga0080559_TMP4120, Ga0080559_TMP4316, Ga0080559_TMP4474, Ga0080559_TMP772.
* (3R)-3-Hydroxyoctadecanoyl-[acyl-carrier protein] <=> (2E)-Octadecenoyl-[acp]. (3R)-3-Hydroxyoctadecanoyl-[acyl-carrier protein] <=> (2E)-Octadecenoyl-[acp] + H2O (R07764, EC 2.3.1.-, 4.2.1.-). Catalysed by 3-hydroxyacyl-[acyl-carrier-protein] dehydratase: Ga0080559_TMP4215.
* (2E)-Octadecenoyl-[acp] <=> Octadecanoyl-[acyl-carrier protein]. (2E)-Octadecenoyl-[acp] + NADH + H+ <=> Octadecanoyl-[acyl-carrier protein] + NAD+ (R07765, EC 1.3.1.9). Catalysed by enoyl-[acyl-carrier protein] reductase I: Ga0080559_TMP4056, Ga0080559_TMP690.
* trans-Dec-2-enoyl-[acp] <=> cis-Dec-3-enoyl-[acp] (R07639, EC 5.3.3.14). Catalysed by 3-hydroxyacyl-[acyl-carrier protein] dehydratase / trans-2-decenoyl-[acyl-carrier protein] isomerase: Ga0080559_TMP688.
* Long-chain fatty acid => Long-chain acyl-CoA. ATP + Long-chain fatty acid + CoA <=> AMP + Diphosphate + Long-chain acyl-CoA (R00390, EC 6.2.1.3). Catalysed by long-chain-fatty-acid---CoA ligase: Ga0080559_TMP1203.

Other genes on the map:
* Ga0080559_TMP3980: acyl carrier protein [K02078]
* Ga0080559_TMP4315: acyl carrier protein [K02078]

Compounds on the reference map, across all species:
Acetyl-CoA; Malonyl-CoA; Palmitoyl-CoA; Acyl-[acyl-carrier protein]; Acyl-carrier protein; Hexadecanoic acid; Malonate; Long-chain fatty acid; 3-Oxoacyl-[acyl-carrier protein]; trans-2,3-Dehydroacyl-[acyl-carrier protein]; (9Z)-Octadecenoic acid; Oleoyl-[acyl-carrier protein]; Malonyl-[acyl-carrier protein]; (3R)-3-Hydroxyacyl-[acyl-carrier protein]; Octadecanoic acid; Decanoic acid; Dodecanoic acid; Long-chain acyl-CoA; Acetyl-[acyl-carrier protein]; Octadecanoyl-[acyl-carrier protein]; cis-Dec-3-enoyl-[acp]; But-2-enoyl-[acyl-carrier protein]; (3R)-3-Hydroxybutanoyl-[acyl-carrier protein]; (3R)-3-Hydroxydecanoyl-[acyl-carrier protein]; (3R)-3-Hydroxyoctanoyl-[acyl-carrier protein]; (3R)-3-Hydroxypalmitoyl-[acyl-carrier protein]; (3R)-3-Hydroxytetradecanoyl-[acyl-carrier protein]; Dodecanoyl-[acyl-carrier protein]; Acetoacetyl-[acp]; Butyryl-[acp]; 3-Oxohexanoyl-[acp]; (3R)-3-Hydroxyhexanoyl-[acyl-carrier protein]; trans-Hex-2-enoyl-[acp]; Hexanoyl-[acp]; 3-Oxooctanoyl-[acp]; trans-Oct-2-enoyl-[acp]; Octanoyl-[acp]; 3-Oxodecanoyl-[acp]; trans-Dec-2-enoyl-[acp]; Decanoyl-[acp]; 3-Oxododecanoyl-[acp]; (3R)-3-Hydroxydodecanoyl-[acyl-carrier protein]; trans-Dodec-2-enoyl-[acp]; 3-Oxotetradecanoyl-[acp]; trans-Tetradec-2-enoyl-[acp]; Tetradecanoyl-[acp]; 3-Oxohexadecanoyl-[acp]; trans-Hexadec-2-enoyl-[acp]; Hexadecanoyl-[acp]; Octanoic acid; Tetradecanoic acid; (9Z)-Hexadecenoic acid; 3-Oxostearoyl-[acp]; (3R)-3-Hydroxyoctadecanoyl-[acyl-carrier protein]; (2E)-Octadecenoyl-[acp]; Hexadecenoyl-[acyl-carrier protein]; Long-chain acyl-[acyl-carrier protein]; n-7 Unsaturated acyl-[acyl-carrier protein]

Modules complete in this genome:
* beta-Oxidation, acyl-CoA synthesis (M00086)
* Fatty acid biosynthesis, initiation (M00082)
* Fatty acid biosynthesis, elongation (M00083)

Related pathways:
* Citrate cycle (TCA cycle); Fatty acid degradation; Mycolic acid biosynthesis; beta-Alanine metabolism; Glycerolipid metabolism; Glycerophospholipid metabolism; Pyruvate metabolism; Lipoic acid metabolism
